MapMan bin: Amino acid metabolism > biosynthesis > serine family > non-photorespiratory serine > phosphoserine aminotransferase
Species: Setaria viridis
Database: MapMan bin assignment (PLAZA 5.0)
Identifier: 4.1.4.1.2
Parent bin: Amino acid metabolism > biosynthesis > serine family > non-photorespiratory serine

Genes assigned to this bin (1):
- LOC117838175 (phosphoserine aminotransferase 1, chloroplastic)
